Glutathione biosynthesis in Loktanella fryxellensis

Class: Sulfur metabolism. Proteins placed by automatic annotation (unreviewed entries).

Sub-pathway: glutathione from L-cysteine and L-glutamate
Step 2 of 2: glutathione synthase (EC 6.3.2.3). Genes: gshB (SAMN04488003_10897, A0A1H8DCC6)
  gamma-L-glutamyl-L-cysteine + glycine + ATP = glutathione + ADP + phosphate + H(+) [RHEA:13557]
